A KEGG organism pathway
Organism: Bacillus paralicheniformis (Prokaryotes > Bacteria > Bacilli > Bacillus)
Derived from the reference map by orthology, which does not show that the pathway is active here.

## Interactions and regulation (reference wiring, genes placed by orthology)
- Key: -> activation, -| inhibition, => induced expression, =| repressed expression, --- binding, -+- dissociation, ..> indirect effect, -/- lost interaction, ... state change.
- penP -| beta-Lactam antibiotics
- beta-Lactam antibiotics -| ponA; pbpF; bmrA
- beta-Lactam antibiotics -> oppA group (oppA, oppB, oppC, oppD, oppF) (indirect effect)
- beta-Lactam antibiotics -> blaR
- blaR -| blaI
- blaI =| penP
- oppA group -> ybbD (indirect effect)
- ybbD -| blaI (indirect effect)

## Genes
- ybbD (BaLi_c02080): glycoside hydrolase YbbD [K01207; EC 3.2.1.52]
- oppA (BaLi_c13650): oligopeptide ABC transporter oligopeptide-binding protein OppA [K15580]
- oppB (BaLi_c13660): oligopeptide ABC transporter permease OppB [K15581]
- oppC (BaLi_c13670): oligopeptide ABC transporter permease OppC [K15582]
- oppD (BaLi_c13680): oligopeptide ABC transporter ATP-binding protein OppD [K15583]
- oppF (BaLi_c13690): oligopeptide ABC transporter ATP-binding protein OppF [K10823]
- blaR (BaLi_c02960): exported beta-lactamase/penicillin-binding protein BlaR [K02172]
- blaI (BaLi_c02970): putative beta-lactamase repressor protein BlaI [K02171]
- penP (BaLi_c02980): beta-lactamase precursor [K17836; EC 3.5.2.6]
- bmrA (BaLi_c02350): ABC transporter BmrA [K18104; EC 7.6.2.2]
- ponA (BaLi_c24550): penicillin-binding protein 1A/1B [K05366; EC 2.4.99.28, 3.4.16.4]
- pbpF (BaLi_c12120): penicillin-binding protein PbpF [K12555; EC 2.4.99.28, 3.4.16.4]

This pathway is beta-Lactam resistance - Bacillus paralicheniformis.
KEGG pathway blh01501
Class: Human Diseases > Drug resistance: antimicrobial

## Modules complete in this genome
- beta-Lactam resistance, Bla system (M00627)
